Glycerophospholipid metabolism in Aeromonas bestiarum
Subsystem of Aeromonas_bestiarum_S19_bc19_testmultiplegenomes (TheMEMOLab/SalmonMicrobialGenomeAtlas_SMGA), a genome-scale metabolic model of Aeromonas bestiarum. It holds 5 reactions and 5 genes.
The model file names no subsystems; reactions are grouped by the subsystem or pathway that their identifiers have in BiGG, VMH, KEGG or MetaCyc, so a group may be only a fragment of its pathway.

- H2O + Sn-Glycero-3-phosphocholine -> H+ + Glycerol 3-phosphate + Choline in the cytosol. sn Glycero 3 phosphocholine glycerophosphohydrolase (EC 3.1.4.2, 3.1.4.46), encoded by Aeromonas_bestiarum_S19_bc19__testmultiplegenomes.RAST.CDS.602.
- NAD+ + Glycerol 3-phosphate <-> H+ + NADH + Dihydroxyacetone phosphate in the cytosol. sn Glycerol 3 phosphate NAD plus 2 oxidoreductase (EC 1.1.1.8, 1.1.1.94), encoded by Aeromonas_bestiarum_S19_bc19__testmultiplegenomes.RAST.CDS.1956.
- NADP+ + Glycerol 3-phosphate <-> H+ + NADPH + Dihydroxyacetone phosphate in the cytosol. sn Glycerol 3 phosphate NADP plus 2 oxidoreductase (EC 1.1.1.94), encoded by Aeromonas_bestiarum_S19_bc19__testmultiplegenomes.RAST.CDS.1956.
- H+ + FAD + Glycerol 3-phosphate <-> FADH2 + Dihydroxyacetone phosphate in the cytosol. sn Glycerol 3 phosphate acceptor 2 oxidoreductase (EC 1.1.5.3, 1.1.99.5), encoded by Aeromonas_bestiarum_S19_bc19__testmultiplegenomes.RAST.CDS.4367 or Aeromonas_bestiarum_S19_bc19__testmultiplegenomes.RAST.CDS.4368 or Aeromonas_bestiarum_S19_bc19__testmultiplegenomes.RAST.CDS.83.
- H2O + Sn-Glycero-3-phosphoethanolamine -> H+ + Glycerol 3-phosphate + Ethanolamine in the cytosol. sn Glycero 3 phosphoethanolamine glycerophosphohydrolase (EC 3.1.4.2, 3.1.4.46), encoded by Aeromonas_bestiarum_S19_bc19__testmultiplegenomes.RAST.CDS.602.

Genes: Aeromonas_bestiarum_S19_bc19__testmultiplegenomes.RAST.CDS.1956, Aeromonas_bestiarum_S19_bc19__testmultiplegenomes.RAST.CDS.4367, Aeromonas_bestiarum_S19_bc19__testmultiplegenomes.RAST.CDS.4368, Aeromonas_bestiarum_S19_bc19__testmultiplegenomes.RAST.CDS.83, Aeromonas_bestiarum_S19_bc19__testmultiplegenomes.RAST.CDS.602